Organism: Arabidopsis thaliana
Source: MapMan bin assignment (MapMan store resource 532)

PH-sensor protein (1):
NPQ4

Xanthophyll cycle (2):
- ABA1 (zeaxanthin epoxidase (ZEP) (ABA1))
- NPQ1 (non-photochemical quenching 1)

Regulatory protein (1):
AT1G54520

Regulatory protein (1):
AT4G31040

Regulatory protein (1):
- cemA (envelope membrane protein)

Regulatory protein (1):
NPQ6

Regulatory protein (1):
NPQ7

MapMan bin: Photosynthesis > photophosphorylation > photosystem II > photosynthetic acclimation > non-photochemical quenching (NPQ) > qE/qZ-type quenching
Identifier: 1.1.1.5.3.1
Parent bin: Photosynthesis > photophosphorylation > photosystem II > photosynthetic acclimation > non-photochemical quenching (NPQ)
Child terms with annotated genes: Photosynthesis > photophosphorylation > photosystem II > photosynthetic acclimation > non-photochemical quenching (NPQ) > qE/qZ-type quenching > pH-sensor protein (PsbS) (1); Photosynthesis > photophosphorylation > photosystem II > photosynthetic acclimation > non-photochemical quenching (NPQ) > qE/qZ-type quenching > xanthophyll cycle (2); Photosynthesis > photophosphorylation > photosystem II > photosynthetic acclimation > non-photochemical quenching (NPQ) > qE/qZ-type quenching > regulatory protein (FLAP1) (1); Photosynthesis > photophosphorylation > photosystem II > photosynthetic acclimation > non-photochemical quenching (NPQ) > qE/qZ-type quenching > regulatory protein (DLDG1) (1); Photosynthesis > photophosphorylation > photosystem II > photosynthetic acclimation > non-photochemical quenching (NPQ) > qE/qZ-type quenching > regulatory protein (YCF10) (1); Photosynthesis > photophosphorylation > photosystem II > photosynthetic acclimation > non-photochemical quenching (NPQ) > qE/qZ-type quenching > regulatory protein (NPQ6) (1); Photosynthesis > photophosphorylation > photosystem II > photosynthetic acclimation > non-photochemical quenching (NPQ) > qE/qZ-type quenching > regulatory protein (NPQ7) (1)
